GDP-L-fucose biosynthesis via de novo pathway in Mucilaginibacter ginkgonis

Class: Nucleotide-sugar biosynthesis. Proteins placed by automatic annotation (unreviewed entries).

Sub-pathway: GDP-L-fucose from GDP-alpha-D-mannose
Step 2 of 2: GDP-L-fucose synthase (EC 1.1.1.271). Genes: fcl (GO620_008660, A0A6I4HZ29)
  GDP-beta-L-fucose + NADP(+) = GDP-4-dehydro-alpha-D-rhamnose + NADPH + H(+) [RHEA:18885]
